L-ascorbate biosynthesis via UDP-alpha-D-glucuronate pathway in Himantopus himantopus

Class: Cofactor biosynthesis. Proteins placed by automatic annotation (unreviewed entries).

Sub-pathway: L-ascorbate from UDP-alpha-D-glucuronate
Step 4 of 4: L-gulonolactone oxidase (EC 1.1.3.8). Genes: Gulo (HIMHIM_R14463, A0A7L1KMT1)
  L-gulono-1,4-lactone + O2 = L-ascorbate + H2O2 + H(+) [RHEA:32363]
